# Protein homeostasis > autophagy > phagophore expansion > ATG8/12-activating E1 protein (ATG7)

Organism: Hordeum vulgare
Source: MapMan bin assignment (PLAZA 5.0)

Genes assigned to this bin (1):
- Horvu_MOREX_3H01G318300

Identifier: 19.3.3.2
Parent bin: Protein homeostasis > autophagy > phagophore expansion
